Organism: Mus musculus (translated from human by orthology)
Evidence: text mining, prediction, high-throughput screens or automatic expansion of pathway diagrams; not curated as such by hand

Text-mined or predicted regulation:
- Kmt2a (Histone-lysine N-methyltransferase 2A) induces transcription of [this gene product] [ExTRI; PMID 15670842]
- Spi1 (Transcription factor PU.1) induces transcription of [this gene product] [ExTRI; PMID 9468224]
- Transcription factors without a cited paper, each regulates transcription of [this gene product]: Arid2, Atf2, Creb3, Klf13, Mnt, Nfyb, Sox9, Sp4, Usf1, Usf2, Zhx1 [ReMap, DoRothEA confidence D]; Cebpa, E2f4, Ets1, Fos, Mitf, Stat1, Tfap2c, Znf263 [PAZAR, DoRothEA confidence D]; E2f1, Myc [ENCODE-proximal]; Egr1 [ENCODE-proximal, PAZAR, DoRothEA confidence D]

Target: Set
Identifier: Q9EQU5
Protein name: Protein SET